Organism: Glycine max
Source: MapMan bin assignment (MapMan store resource 533)

Genes assigned to this bin (2):
- LOC100802355 (uncharacterized LOC100802355)
- LOC100807191 (uncharacterized LOC100807191)

MapMan bin: RNA biosynthesis > organelle machinery > RNA polymerase activities > plastid-encoded RNA polymerase (PEP) complex > essential co-factor components > component PAP1/TAC3
Identifier: 15.6.1.2.2.1
Parent bin: RNA biosynthesis > organelle machinery > RNA polymerase activities > plastid-encoded RNA polymerase (PEP) complex > essential co-factor components
